AGORA2 Fusicatenibacter saccharivorans ERR1022307: NAD metabolism
Organism: Fusicatenibacter saccharivorans ERR1022307
15 reactions and 11 genes.

reaction | equation | compartment | EC | gene rule | PMID
ASPO1: L-aspartate oxidase | L-aspartate + Water + O2 => Hydrogen peroxide + Ammonium + Oxaloacetate | cytosol | 1.4.3.16 | ERR1022307.contigs.RAST.CDS.673 or ERR1022307.contigs.RAST.CDS.2179 | -
ASPO5: L-aspartate oxidase | L-aspartate + Fumarate => proton + Iminoaspartate + Succinate | cytosol | 1.4.3.16 | - | -
QULNS: quinolinate synthase | Dihydroxyacetone phosphate + Iminoaspartate => 2 Water + hydrogenphosphate + quinolinate(2-) | cytosol | 4.1.99.- | ERR1022307.contigs.RAST.CDS.672 | -
NNDPR: Nicotinate-Nucleotide Diphosphorylase (Carboxylating) | 2 proton + 5-Phospho-alpha-D-ribose 1-diphosphate + quinolinate(2-) => Carbon dioxide + Nicotinate D-ribonucleotide + Diphosphate | cytosol | 2.4.2.19 | ERR1022307.contigs.RAST.CDS.674 | -
NNATr: Nicotinate-Nucleotide Adenylyltransferase | ATP + proton + Nicotinate D-ribonucleotide => Deamino-NAD+ + Diphosphate | cytosol | 2.7.7.1, 2.7.7.18 | ERR1022307.contigs.RAST.CDS.1178 | -
NADS1: NAD synthase (nh3) | ATP + Deamino-NAD+ + Ammonium => AMP + proton + Nicotinamide adenine dinucleotide + Diphosphate | cytosol | 6.3.1.5, 6.3.5.1 | ERR1022307.contigs.RAST.CDS.953 | -
NADS2: NAD Synthase (Glutamine-Hydrolysing) | ATP + Deamino-NAD+ + L-glutamine + Water => AMP + L-glutamate + proton + Nicotinamide adenine dinucleotide + Diphosphate | cytosol | 6.3.5.1 | ERR1022307.contigs.RAST.CDS.953 | -
NNDMBRT: Nicotinate-nucleotide dimethylbenzimidazole phosphoribosyltransferase | 5,6-Dimethylbenzimidazole + Nicotinate D-ribonucleotide => N1-(5-Phospho-alpha-D-ribosyl)-5,6-dimethylbenzimidazole + proton + Nicotinate | cytosol | 2.4.2.21 | ERR1022307.contigs.RAST.CDS.2372 | -
NAPRT: NAPRTase | proton + Nicotinate + 5-Phospho-alpha-D-ribose 1-diphosphate => Nicotinate D-ribonucleotide + Diphosphate | cytosol | 2.4.2.11 | ERR1022307.contigs.RAST.CDS.1398 | -
NP1_r: nucleotide phosphatase | proton + Nicotinate + alpha-D-Ribose 1-phosphate <=> Nicotinate D-ribonucleoside + hydrogenphosphate | cytosol | 2.4.2.1 | ERR1022307.contigs.RAST.CDS.277 | -
ASPO6: L-aspartate oxidase | L-aspartate + O2 => Hydrogen peroxide + proton + Iminoaspartate | cytosol | 1.4.3.16 | ERR1022307.contigs.RAST.CDS.2179 or ERR1022307.contigs.RAST.CDS.673 | -
NADK: NAD Kinase | ATP + Nicotinamide adenine dinucleotide => ADP + proton + Nicotinamide adenine dinucleotide phosphate | cytosol | 2.7.1.23 | ERR1022307.contigs.RAST.CDS.1966 | -
NADK2: NAD kinase (dTTP) | dTTP + Nicotinamide adenine dinucleotide => dTDP + proton + Nicotinamide adenine dinucleotide phosphate | cytosol | 2.7.1.23 | ERR1022307.contigs.RAST.CDS.1966 | -
PNP: Purine-Nucleoside Phosphorylase | hydrogenphosphate + N-Ribosylnicotinamide <=> proton + Nicotinamide + alpha-D-Ribose 1-phosphate | cytosol | 2.4.2.-, 2.4.2.1 | ERR1022307.contigs.RAST.CDS.277 | -
NNAM: nicotinamidase | Water + Nicotinamide => Nicotinate + Ammonium | cytosol | 3.5.1.19 | ERR1022307.contigs.RAST.CDS.983 | -